Organism: Fragaria vesca
Source: MapMan bin assignment (PLAZA 5.0)

Genes assigned to this bin (2):
- FvH4_3g23280
- FvH4_6g42730

MapMan bin: Cell cycle organisation > mitosis and meiosis > chromatin condensation > condensin I complex > component CAP-H
Identifier: 13.3.1.2.3
Parent bin: Cell cycle organisation > mitosis and meiosis > chromatin condensation > condensin I complex
